MapMan bin: Protein homeostasis > ubiquitin-proteasome system > ubiquitin-fold protein conjugation > Cullin-based ubiquitylation complexes > CUL4-DDB1 E3 ubiquitin ligase complexes > COP10-DET1 module > regulator component DET1
Species: Utricularia gibba
Database: MapMan bin assignment (PLAZA 5.0)
Identifier: 19.2.2.8.3.3.2
Parent bin: Protein homeostasis > ubiquitin-proteasome system > ubiquitin-fold protein conjugation > Cullin-based ubiquitylation complexes > CUL4-DDB1 E3 ubiquitin ligase complexes > COP10-DET1 module

Genes assigned to this bin (1):
- unitig_8.g3541
